Phosphatidylethanolamine biosynthesis in Thioalkalivibrio denitrificans

Class: Phospholipid metabolism. Proteins placed by automatic annotation (unreviewed entries).

Sub-pathway: phosphatidylethanolamine from CDP-diacylglycerol
Step 2 of 2: phosphatidylserine decarboxylase (EC 4.1.1.65). Genes: psd (B1C78_03810, A0A1V3NQG0)
  a 1,2-diacyl-sn-glycero-3-phospho-L-serine + H(+) = a 1,2-diacyl-sn-glycero-3-phosphoethanolamine + CO2 [RHEA:20828]
